Reactions with no subsystem in unclassified Lachnospiraceae (metagenomic species pangenome msp_1124) (part 2 of 2)
Subsystem of Gut microbiome atlas model msp_1124, a genome-scale metabolic model of unclassified Lachnospiraceae (metagenomic species pangenome msp_1124). It holds 289 reactions.

reaction | equation | compartment | EC | gene rule | PMID
rxn05962: 2-Lysophosphatidylcholine acylhydrolase | 2 H2O + Lecithin → 2 Carboxylic acid + 2 H+ + Glycerophosphocholine | cytosol | 3.1.1.5 | - | -
rxn06108: NADH:ubiquinone oxidoreductase | NADH + H+ + Q → NAD + QH2 | cytosol | 1.6.5.3 | - | -
rxn06194: Protein glutamine amidohydrolase | H2O + Protein glutamine → NH3 + Protein glutamate | cytosol | 3.5.1.44 | - | -
rxn06285 | S-Adenosyl-L-methionine + DNA adenine → S-Adenosyl-homocysteine + H+ + DNA 6-methylaminopurine | cytosol | 2.1.1.72 | - | -
rxn06298: tRNA-uridine uracilmutase | tRNA uridine → tRNA pseudouridine | cytosol | 5.4.99.12 | - | -
rxn06347: (3R)-3-Hydroxyacyl-CoA hydro-lyase | (R)-3-Hydroxyacyl-CoA ⇌ H2O + cis-2,3-Dehydroacyl-CoA | cytosol | 4.2.1.17 | - | -
rxn06485: tRNA-guanine:queuine tRNA-ribosyltransferase | Base Q + tRNA guanine → H+ + Guanine + tRNA queuine | cytosol | 2.4.2.29 | - | -
rxn06500: (S)-2-haloacid halidohydrolase | H2O + (S)-2-Haloacid ⇌ 2 H+ + Halide + (R)-2-Hydroxyacid | cytosol | 3.8.1.2, 3.8.1.10 | - | -
rxn06584: S-(2-Hydroxyacyl)glutathione hydrolase | H2O + S-(2-Hydroxyacyl)glutathione → GSH + 2-Hydroxy carboxylate | cytosol | 3.1.2.6 | - | -
rxn06701: Digalactosyl-diacylglycerol galactohydrolase | H2O + DGDG → Galactose + MGDG | cytosol | 3.2.1.22 | - | -
rxn06717: Phosphatidylcholine:retinol-(cellular-retinol-binding-protein) | Lecithin + Retinol-(cellular-retinol-binding-protein) ⇌ 3-Lysolecithin + Retinyl-ester-(cellular-retinol-binding-protein) | cytosol | 2.3.1.135 | - | -
rxn01982: 2-Acyl-sn-glycero-3-phosphocholine acylhydrolase | H2O + 3-Lysolecithin → Carboxylic acid + H+ + Glycerophosphocholine | cytosol | 3.1.1.5 | - | -
rxn06751: D-Galactosyl-N-acetyl-D-galactosaminyl-(N-acetylneuraminyl)-D- | H2O + GM1 → Galactose + GM2 | cytosol | 3.2.1.23 | - | -
rxn06768: Formate acetyltransferase-glycine | S-Adenosyl-L-methionine + Dihydroflavodoxin + [Formate C-acetyltransferase]-glycine ⇌ L-Methionine + 5'-Deoxyadenosine + Flavodoxin semiquinone + [Formate C-acetyltransferase]-glycin-2-yl radical | cytosol | 1.97.1.4 | - | -
rxn07437: L-methionine:thioredoxin-disulfide S-oxidoreductase | H2O + L-Methionine + trdox ⇌ trdrd + L-Methionine (S)-S-oxide | cytosol | 1.8.4.11, 1.8.4.13 | - | -
rxn06595: peptide-L-methionine:thioredoxin-disulfide S-oxidoreductase | H2O + trdox + Peptide-L-methionine ⇌ trdrd + Peptide-L-methionine (S)-S-oxide | cytosol | 1.8.4.11 | - | -
rxn06648: 2'-Deoxyribonucleoside triphosphate:oxydized-thioredoxin | Ribonucleoside triphosphate + trdrd → H2O + 2'-Deoxyribonucleoside triphosphate + trdox | cytosol | 1.17.4.2 | - | -
rxn06823: Cyanoglycoside glucohydrolase | H2O + Cyanoglycoside → D-Glucose + Cyanohydrin | cytosol | 3.2.1.21 | - | -
rxn06958: rubredoxin:superoxide oxidoreductase | 2 H+ + O2- + Reduced rubredoxin ⇌ H2O2 + Oxidized rubredoxin | cytosol | 1.15.1.2 | - | -
rxn07056 | H2O + Amide → NH3 + Carboxylic acid | cytosol | 3.5.1.1, 3.5.1.2, 3.5.1.3, 3.5.1.4, 3.5.1.5, 3.5.1.6, 3.5.1.12, 3.5.1.19, 3.5.1.20, 3.5.1.29, 3.5.1.30, 3.5.1.35, 3.5.1.38, 3.5.1.42, 3.5.1.43, 3.5.1.44 | - | -
rxn07846 | 2 GTP ⇌ 2 PPi + cdiGMP | cytosol | 4.6.1.- | - | -
rxn07987: 3-oxoacyl-[acyl-carrier-protein] reductase (n-C12:1) | NADPH + H+ + 3-oxo-cis-dodec-5-enoyl-[acyl-carrier protein] → NADP + (R)-3-hydroxy-cis-dodec-5-enoyl-[acyl-carrier protein] | cytosol | 1.1.1.100 | - | -
rxn07989: 3-oxoacyl-[acyl-carrier-protein] reductase (n-C14:1) | NADPH + H+ + 3-oxo-cis-myristol-7-eoyl-[acyl-carrier protein] → NADP + (R)-3-hydroxy-cis-myristol-7-eoyl-[acyl-carrier protein] | cytosol | 1.1.1.100 | - | -
rxn07991: 3-oxoacyl-[acyl-carrier-protein] reductase (n-C16:1) | NADPH + H+ + 3-oxo-cis-palm-9-eoyl-[acyl-carrier protein] → NADP + (R)-3-hydroxy-cis-palm-9-eoyl-[acyl-carrier protein] | cytosol | 1.1.1.100 | - | -
rxn07992: 3-oxoacyl-[acyl-carrier-protein] reductase (n-C18:0) | NADPH + H+ + 3-Oxooctadecanoyl-[acyl-carrier protein] → NADP + R-3-Hydroxyoctadecanoyl-acyl-carrierprotein- | cytosol | 1.1.1.100 | - | -
rxn07993: 3-oxoacyl-[acyl-carrier-protein] reductase (n-C18:1) | NADPH + H+ + 3-oxo-cis-vacc-11-enoyl-[acyl-carrier protein] → NADP + (R)-3-hydroxy-cis-vacc-11-enoyl-[acyl-carrier protein] | cytosol | 1.1.1.100 | - | -
rxn07994: 3-oxoacyl-[acyl-carrier-protein] reductase (n-C4:0) | NADPH + H+ + Acetoacetyl-ACP → NADP + (R)-3-Hydroxyacyl-[acyl-carrier protein] | cytosol | 1.1.1.100 | - | -
rxn08294: diacylglycerol kinase (n-C12:0) | ATP + 1,2-Diacyl-sn-glycerol didodecanoyl → ADP + 1,2-didodecanoyl-sn-glycerol 3-phosphate | cytosol | 2.7.1.107 | - | -
rxn08295: diacylglycerol kinase (n-C14:0) | ATP + 1,2-Diacyl-sn-glycerol ditetradecanoyl → ADP + 1,2-ditetradecanoyl-sn-glycerol 3-phosphate | cytosol | 2.7.1.107 | - | -
rxn08296: diacylglycerol kinase (n-C14:1) | ATP + 1,2-Diacyl-sn-glycerol ditetradec-7-enoyl → ADP + 1,2-ditetradec-7-enoyl-sn-glycerol 3-phosphate | cytosol | 2.7.1.107 | - | -
rxn08297: diacylglycerol kinase (n-C16:0) | ATP + 1,2-Diacyl-sn-glycerol dihexadecanoyl → ADP + 1,2-dihexadecanoyl-sn-glycerol 3-phosphate | cytosol | 2.7.1.107 | - | -
rxn08298: diacylglycerol kinase (n-C16:1) | ATP + 1,2-Diacyl-sn-glycerol dihexadec-9-enoyl → ADP + 1,2-dihexadec-9-enoyl-sn-glycerol 3-phosphate | cytosol | 2.7.1.107 | - | -
rxn08299: diacylglycerol kinase (n-C18:0) | ATP + 1,2-Diacyl-sn-glycerol dioctadecanoyl → ADP + 1,2-dioctadecanoyl-sn-glycerol 3-phosphate | cytosol | 2.7.1.107 | - | -
rxn08300: diacylglycerol kinase (n-C18:1) | ATP + 1,2-Diacyl-sn-glycerol dioctadec-11-enoyl → ADP + 1,2-dioctadec-11-enoyl-sn-glycerol 3-phosphate | cytosol | 2.7.1.107 | - | -
rxn08413: 3-hydroxyacyl-CoA dehydratase (3-hydroxyoctadecanoyl-CoA) | H2O + (2E)-Octadecenoyl-CoA → (S)-3-Hydroxyoctadecanoyl-CoA | cytosol | 4.2.1.17 | - | -
rxn08448: fatty-acid-CoA ligase (decanoate transport via vectoral Co-A coupling) | ATP + CoA + H+ + Decanoate → PPi + AMP + Decanoyl-CoA | cytosol | 6.2.1.3 | - | -
rxn08456: fatty-acid-CoA ligase (hexanoate transport via vectoral Co-A coupling) | ATP + CoA + H+ + Hexanoate → PPi + AMP + Hexanoyl-CoA | cytosol | 6.2.1.3 | - | -
rxn08457: fatty-acid-CoA ligase (octanoate transport via vectoral Co-A coupling) | ATP + CoA + H+ + octanoate → PPi + AMP + Octanoyl-CoA | cytosol | 6.2.1.3 | - | -
rxn08668: Glycerophosphodiester phosphodiesterase (Glycerophosphoserine) | H2O + Glycerophosphoserine → L-Serine + Glycerol-3-phosphate | cytosol | 3.1.4.46 | - | -
rxn08803: Lysophospholipase L1 (2-acylglycerophosphoethanolamine, n-C12:0) (periplasm) | H2O + 1-Acyl-sn-glycero-3-phosphoethanolamine dodecanoyl → H+ + Glycerophosphoethanolamine + ddca | cytosol | 3.1.1.5 | - | -
rxn08804: Lysophospholipase L1 (2-acylglycerophosphoethanolamine, n-C14:0) (periplasm) | H2O + 1-Acyl-sn-glycero-3-phosphoethanolamine tetradecanoyl → H+ + Glycerophosphoethanolamine + Myristic acid | cytosol | 3.1.1.5 | - | -
rxn08805: Lysophospholipase L1 (2-acylglycerophosphoethanolamine, n-C14:1) (periplasm) | H2O + 1-Acyl-sn-glycero-3-phosphoethanolamine tetradec-7-enoyl → H+ + Glycerophosphoethanolamine + tetradecenoate | cytosol | 3.1.1.5 | - | -
rxn08806: Lysophospholipase L1 (2-acylglycerophosphoethanolamine, n-C16:0) (periplasm) | H2O + 1-Acyl-sn-glycero-3-phosphoethanolamine hexadecanoyl → H+ + Palmitate + Glycerophosphoethanolamine | cytosol | 3.1.1.5 | - | -
rxn08807: Lysophospholipase L1 (2-acylglycerophosphoethanolamine, n-C16:1) (periplasm) | H2O + 1-Acyl-sn-glycero-3-phosphoethanolamine hexadec-9-enoyl → H+ + Glycerophosphoethanolamine + hexadecenoate | cytosol | 3.1.1.5 | - | -
rxn08808: Lysophospholipase L1 (2-acylglycerophosphoethanolamine, n-C18:0) (periplasm) | H2O + H+ + L-2-Lysophosphatidylethanolamine → Glycerophosphoethanolamine + ocdca | cytosol | 3.1.1.5 | - | -
rxn08809: Lysophospholipase L1 (2-acylglycerophosphoethanolamine, n-C18:1) (periplasm) | H2O + L-2-Lysophosphatidylethanolamine → H+ + Glycerophosphoethanolamine + octadecenoate | cytosol | 3.1.1.5 | - | -
rxn08810: Lysophospholipase L1 (2-acylglycerophosphoglycerol, n-C12:0) (periplasm) | H2O + 1-Acyl-sn-glycero-3-phosphoglycerol dodecanoyl → H+ + ddca + Glycerophosphoglycerol | cytosol | 3.1.1.5 | - | -
rxn08669: Glycerophosphodiester phosphodiesterase (Glycerophosphoglycerol) | H2O + Glycerophosphoglycerol → Glycerol-3-phosphate + Glycerol | cytosol | 3.1.4.46 | - | -
rxn08811: Lysophospholipase L1 (2-acylglycerophosphoglycerol, n-C14:0) (periplasm) | H2O + 1-Acyl-sn-glycero-3-phosphoglycerol tetradecanoyl → H+ + Glycerophosphoglycerol + Myristic acid | cytosol | 3.1.1.5 | - | -
rxn08812: Lysophospholipase L1 (2-acylglycerophosphoglycerol, n-C14:1) (periplasm) | H2O + 1-Acyl-sn-glycero-3-phosphoglycerol tetradec-7-enoyl → H+ + Glycerophosphoglycerol + tetradecenoate | cytosol | 3.1.1.5 | - | -
rxn08813: Lysophospholipase L1 (2-acylglycerophosphoglycerol, n-C16:0) (periplasm) | H2O + 1-Acyl-sn-glycero-3-phosphoglycerol hexadecanoyl → H+ + Palmitate + Glycerophosphoglycerol | cytosol | 3.1.1.5 | - | -
rxn08814: Lysophospholipase L1 (2-acylglycerophosphoglycerol, n-C16:1) (periplasm) | H2O + 1-Acyl-sn-glycero-3-phosphoglycerol hexadec-9-enoyl → H+ + Glycerophosphoglycerol + hexadecenoate | cytosol | 3.1.1.5 | - | -
rxn08815: Lysophospholipase L1 (2-acylglycerophosphoglycerol, n-C18:0) (periplasm) | H2O + 1-Acyl-sn-glycero-3-phosphoglycerol octadecanoyl → H+ + ocdca + Glycerophosphoglycerol | cytosol | 3.1.1.5 | - | -
rxn08816: Lysophospholipase L1 (2-acylglycerophosphoglycerol, n-C18:1) (periplasm) | H2O + 1-Acyl-sn-glycero-3-phosphoglycerol octadec-11-enoyl → H+ + Glycerophosphoglycerol + octadecenoate | cytosol | 3.1.1.5 | - | -
rxn08817: Lysophospholipase L2 (2-acylglycerophosphotidate, n-C12:0) | H2O + 2-dodecanoyl-sn-glycerol 3-phosphate → H+ + Glycerol-3-phosphate + ddca | cytosol | 3.1.1.5 | - | -
rxn08818: Lysophospholipase L2 (2-acylglycerophosphotidate, n-C14:0) | H2O + 2-tetradecanoyl-sn-glycerol 3-phosphate → H+ + Glycerol-3-phosphate + Myristic acid | cytosol | 3.1.1.5 | - | -
rxn08819: Lysophospholipase L2 (2-acylglycerophosphotidate, n-C14:1) | H2O + 2-tetradec-7-enoyl-sn-glycerol 3-phosphate → H+ + Glycerol-3-phosphate + tetradecenoate | cytosol | 3.1.1.5 | - | -
rxn08820: Lysophospholipase L2 (2-acylglycerophosphotidate, n-C16:0) | H2O + 2-hexadecanoyl-sn-glycerol 3-phosphate → H+ + Glycerol-3-phosphate + Palmitate | cytosol | 3.1.1.5 | - | -
rxn08821: Lysophospholipase L2 (2-acylglycerophosphotidate, n-C16:1) | H2O + 2-hexadec-9-enoyl-sn-glycerol 3-phosphate → H+ + Glycerol-3-phosphate + hexadecenoate | cytosol | 3.1.1.5 | - | -
rxn08822: Lysophospholipase L2 (2-acylglycerophosphotidate, n-C18:0) | H2O + 2-octadecanoyl-sn-glycerol 3-phosphate → H+ + Glycerol-3-phosphate + ocdca | cytosol | 3.1.1.5 | - | -
rxn08823: Lysophospholipase L2 (2-acylglycerophosphotidate, n-C18:1) | H2O + 2-octadec-11-enoyl-sn-glycerol 3-phosphate → H+ + Glycerol-3-phosphate + octadecenoate | cytosol | 3.1.1.5 | - | -
rxn08838: Lysophospholipase L2 (2-acylglycerophosphoethanolamine, n-C12:0) | H2O + 2-Acyl-sn-glycero-3-phosphoethanolamine dodecanoyl → H+ + Glycerophosphoethanolamine + ddca | cytosol | 3.1.1.5 | - | -
rxn08839: Lysophospholipase L2 (2-acylglycerophosphoethanolamine, n-C14:0) | H2O + 2-Acyl-sn-glycero-3-phosphoethanolamine tetradecanoyl → H+ + Glycerophosphoethanolamine + Myristic acid | cytosol | 3.1.1.5 | - | -
rxn08840: Lysophospholipase L2 (2-acylglycerophosphoethanolamine, n-C14:1) | H2O + 2-Acyl-sn-glycero-3-phosphoethanolamine tetradec-7-enoyl → H+ + Glycerophosphoethanolamine + tetradecenoate | cytosol | 3.1.1.5 | - | -
rxn08841: Lysophospholipase L2 (2-acylglycerophosphoethanolamine, n-C16:0) | H2O + 2-Acyl-sn-glycero-3-phosphoethanolamine (n-C16:0) → H+ + Palmitate + Glycerophosphoethanolamine | cytosol | 3.1.1.5 | - | -
rxn08842: Lysophospholipase L2 (2-acylglycerophosphoethanolamine, n-C16:1) | H2O + 2-Acyl-sn-glycero-3-phosphoethanolamine hexadec-9-enoyl → H+ + Glycerophosphoethanolamine + hexadecenoate | cytosol | 3.1.1.5 | - | -
rxn08843: Lysophospholipase L2 (2-acylglycerophosphoethanolamine, n-C18:0) | H2O + 2-Acyl-sn-glycero-3-phosphoethanolamine (n-C18:0) → H+ + Glycerophosphoethanolamine + ocdca | cytosol | 3.1.1.5 | - | -
rxn08844: Lysophospholipase L2 (2-acylglycerophosphoethanolamine, n-C18:1) | H2O + 2-Acyl-sn-glycero-3-phosphoethanolamine octadec-11-enoyl → H+ + Glycerophosphoethanolamine + octadecenoate | cytosol | 3.1.1.5 | - | -
rxn08845: Lysophospholipase L2 (2-acylglycerophosphoglycerol, n-C12:0) | H2O + 2-Acyl-sn-glycero-3-phosphoglycerol dodecanoyl → H+ + ddca + Glycerophosphoglycerol | cytosol | 3.1.1.5 | - | -
rxn08846: Lysophospholipase L2 (2-acylglycerophosphoglycerol, n-C14:0) | H2O + 2-Acyl-sn-glycero-3-phosphoglycerol tetradecanoyl → H+ + Glycerophosphoglycerol + Myristic acid | cytosol | 3.1.1.5 | - | -
rxn08847: Lysophospholipase L2 (2-acylglycerophosphoglycerol, n-C14:1) | H2O + 2-Acyl-sn-glycero-3-phosphoglycerol tetradec-7-enoyl → H+ + Glycerophosphoglycerol + tetradecenoate | cytosol | 3.1.1.5 | - | -
rxn08848: Lysophospholipase L2 (2-acylglycerophosphoglycerol, n-C16:0) | H2O + 2-Acyl-sn-glycero-3-phosphoglycerol hexadecanoyl → H+ + Palmitate + Glycerophosphoglycerol | cytosol | 3.1.1.5 | - | -
rxn08849: Lysophospholipase L2 (2-acylglycerophosphoglycerol, n-C16:1) | H2O + 2-Acyl-sn-glycero-3-phosphoglycerol hexadec-9-enoyl → H+ + Glycerophosphoglycerol + hexadecenoate | cytosol | 3.1.1.5 | - | -
rxn08850: Lysophospholipase L2 (2-acylglycerophosphoglycerol, n-C18:0) | H2O + 2-Acyl-sn-glycero-3-phosphoglycerol octadecanoyl → H+ + ocdca + Glycerophosphoglycerol | cytosol | 3.1.1.5 | - | -
rxn08851: Lysophospholipase L2 (2-acylglycerophosphoglycerol, n-C18:1) | H2O + 2-Acyl-sn-glycero-3-phosphoglycerol octadec-11-enoyl → H+ + Glycerophosphoglycerol + octadecenoate | cytosol | 3.1.1.5 | - | -
rxn08926: murein L,D-carboxypeptidase (murein5px4p) (periplasm) | H2O + two disacharide linked murein units, pentapeptide crosslinked tetrapeptide (A2pm->D-ala) (middle of chain) ⇌ Ala-Ala + two disacharide linked murein units, tripeptide crosslinked tetrapeptide (A2pm->D-ala) (middle of chain) | cytosol | 3.4.17.13 | - | -
rxn08928: murein L,D-carboxypeptidase (murein5p5p) (periplasm) | H2O + two linked disacharide pentapeptide murein units (uncrosslinked, middle of chain) ⇌ Ala-Ala + two linked disacharide pentapeptide and tripeptide murein units (uncrosslinked, middle of chain) | cytosol | 3.4.17.13 | - | -
rxn08930: murein L,D-carboxypeptidase (murein5px3p) (periplasm) | H2O + two disacharide linked murein units, pentapeptide corsslinked tripeptide (A2pm->A2pm) (middle of chain) ⇌ Ala-Ala + two disacharide linked murein units, tripeptide crosslinked tripeptide (A2pm->A2pm) (middle of chain) | cytosol | 3.4.17.13 | - | -
rxn09010: 5'-nucleotidase (dIMP) | H2O + dIMP → Phosphate + H+ + Deoxyinosine | cytosol | 3.1.3.5 | - | -
rxn09016: Nucleoside triphosphate tripolyhydrolase | H2O + GTP → H+ + Guanosine + Triphosphate | cytosol | 3.1.5.1 | - | -
rxn09176: polyphosphate kinase | ATP + Phosphate + H+ ⇌ ADP + PPi | cytosol | 2.7.4.1 | - | -
rxn09341: UDP-N-acetyl-D-glucosamine pyrophosphohydrolase (periplasm) | H2O + UDP-N-acetylglucosamine → UMP + N-Acetyl-D-glucosamine1-phosphate | cytosol | 3.6.1.45 | - | -
rxn08038: N-acetyl-D-glucosamine 1-phosphatase (periplasm) | H2O + N-Acetyl-D-glucosamine1-phosphate → Phosphate + H+ + N-Acetyl-D-glucosamine | cytosol | 3.1.3.10 | - | -
rxn09348: UDPgalactose pyrophosphohydrolase | H2O + UDP-galactose → UMP + D-Galactose 1-phosphate | cytosol | 3.6.1.45 | - | -
rxn09355: UDP-D-glucuronate pyrophosphohydrolase (periplasm) | H2O + UDPglucuronate → UMP + D-Glucuronate 1-phosphate | cytosol | 3.6.1.45 | - | -
rxn09399: 1,4-alpha-glucan branching enzyme | Amylose ⇌ Glycogen | cytosol | 2.4.1.18 | - | -
rxn05740: cpd00155 phosphorylase | Phosphate + H+ + Glycogen ⇌ Glucose-1-phosphate + glycogen(n-1) | cytosol | 2.4.1.1 | - | -
rxn10363: glycogen phosphorylase | Phosphate + H+ + branching glycogen ⇌ Glucose-1-phosphate + glycogen(n-1)branch | cytosol | 2.4.1.1 | - | -
rxn08615: glycogen synthase (ADPGlc) | ADPglucose + glycogen(n-1) ⇌ ADP + Glycogen | cytosol | 2.4.1.21 | - | -
rxn08605: 1,4-alpha-glucan branching enzyme (glycogen -> bglycogen) | Glycogen ⇌ branching glycogen | cytosol | 2.4.1.18 | - | -
rxn09412: glutamate-5-semialdehyde dehydrogenase | NADH + L-Glutamyl 5-phosphate ⇌ NAD + Phosphate + L-Glutamate5-semialdehyde | cytosol | 1.2.1.41 | - | -
rxn09445: fatty-acid--CoA ligase (n-C26:0), peroxisomal | ATP + CoA + H+ + hexacosanoate → PPi + AMP + Hexacosanoyl-CoA | cytosol | 6.2.1.3 | - | -
rxn09446: fatty-acid--CoA ligase (n-C24:0), peroxisomal | ATP + CoA + H+ + tetracosanoate → PPi + AMP + Lignoceroyl-CoA | cytosol | 6.2.1.3 | - | -
rxn09447: fatty-acid--CoA ligase (octadecynoate) | ATP + CoA + H+ + octadecynoate → PPi + AMP + Octadecynoyl-CoA | cytosol | 6.2.1.3 | - | -
rxn09473: 3-hydroxyacyl-CoA dehydratase (3-hydroxyhexacosyl-CoA), peroxisomal | H2O + trans-Hexacos-2-enoyl-CoA ⇌ (S)-3-Hydroxyhexacosyl-CoA | cytosol | 4.2.1.17 | - | -
rxn09633: 4-amino-5-hydroxymethyl-2-methylpyrimidine synthetase | AIR → Phosphate + Glycolaldehyde + Toxopyrimidine | cytosol | - | - | -
rxn09889: dihydroxy-acid dehydratase (2,3-dihydroxy-3-methylpentanoate) | 2,3-Dihydroxy-3-methylvalerate → H2O + (R)-2-Oxo-3-methylpentanoate | cytosol | 4.2.1.9 | - | -
rxn09988: alpha-N-arabinofuranosidase | 2 H2O + Arabinan ⇌ 3 L-Arabinose | cytosol | 3.2.1.55 | - | -
rxn09995: xylan 1,4-beta-xylosidase | H2O + 1,4-beta-D-Xylan ⇌ Xylose | cytosol | 3.2.1.37 | - | -
rxn10019: fatty-acid--CoA ligase (Iso-C16:1) | ATP + CoA + Fatty acid (Iso-C16:1) → PPi + AMP + Iso-C16:1 CoA | cytosol | 6.2.1.3 | - | -
rxn10020: fatty-acid--CoA ligase (anteiso-C17:1) | ATP + CoA + Fatty acid (Anteiso-C17:1) → PPi + AMP + Anteiso-C17:1 CoA | cytosol | 6.2.1.3 | - | -
rxn10021: fatty-acid--CoA ligase (Iso-C17:1) | ATP + CoA + Fatty acid (Iso-C17:1) → PPi + AMP + Iso-C17:1 CoA | cytosol | 6.2.1.3 | - | -
rxn10056: NAD kinase (GTP) | NAD + GTP → NADP + GDP | cytosol | 2.7.1.23 | - | -
rxn10058: NAD kinase (dGTP) | NAD + dGTP → NADP + dGDP | cytosol | 2.7.1.23 | - | -
rxn10060: NAD kinase (dTTP) | NAD + TTP → NADP + dTDP | cytosol | 2.7.1.23 | - | -
rxn10192: CDP-glycerol:poly(glycerophosphate) glycerophosphotransferase | 45 CDPglycerol + N-Acetyl-beta-D-mannosaminyl-1,4-N-acetyl-D- glucosaminyldiphosphoundecaprenol → 45 CMP + Prenol-45n teichoic acid | cytosol | 2.7.8.12 | - | -
rxn10253: isoheptadecanoyl-Diacylglycerol kinase | ATP + 1,2-Diisoheptadecanoyl-sn-glycerol → ADP + 1,2-diisoheptadecanoyl-sn-glycerol 3-phosphate | cytosol | 2.7.1.107 | - | -
rxn10254: anteisoheptadecanoyl-Diacylglycerol kinase | ATP + 1,2-Dianteisoheptadecanoyl-sn-glycerol → ADP + 1,2-dianteisoheptadecanoyl-sn-glycerol 3-phosphate | cytosol | 2.7.1.107 | - | -
rxn10255: isotetradecanoyl-Diacylglycerol kinase | ATP + 1,2-Diisotetradecanoyl-sn-glycerol → ADP + 1,2-diisotetradecanoyl-sn-glycerol 3-phosphate | cytosol | 2.7.1.107 | - | -
rxn10256: isopentadecanoyl-Diacylglycerol kinase | ATP + 1,2-Diisopentadecanoyl-sn-glycerol → ADP + 1,2-diisopentadecanoyl-sn-glycerol 3-phosphate | cytosol | 2.7.1.107 | - | -
rxn10257: anteisopentadecanoyl-Diacylglycerol kinase | ATP + 1,2-Dianteisopentadecanoyl-sn-glycerol → ADP + 1,2-dianteisopentadecanoyl-sn-glycerol 3-phosphate | cytosol | 2.7.1.107 | - | -
rxn10258: isohexadecanoyl-Diacylglycerol kinase | ATP + 1,2-Diisohexadecanoyl-sn-glycerol → ADP + 1,2-diisohexadecanoyl-sn-glycerol 3-phosphate | cytosol | 2.7.1.107 | - | -
rxn10289: palmitoyl-lipoteichoic acid synthesis (n=24), linked, unsubstituted | 24 CDPglycerol + Diglucosyl-1,2 dipalmitoylglycerol → 24 CMP + Palmitoyllipoteichoic acid (n=24), linked, unsubstituted | cytosol | 2.7.8.12 | - | -
rxn10290: myristoyl-lipoteichoic acid synthesis (n=24), linked, unsubstituted | 24 CDPglycerol + Diglucosyl-1,2 dimyristoylglycerol → 24 CMP + Myristoyllipoteichoic acid (n=24), linked, unsubstituted | cytosol | 2.7.8.12 | - | -
rxn10291: stearoyl-lipoteichoic acid synthesis (n=24), linked, unsubstituted | 24 CDPglycerol + Diglucosyl-1,2 distearoylglycerol → 24 CMP + Stearoyllipoteichoic acid (n=24), linked, unsubstituted | cytosol | 2.7.8.12 | - | -
rxn10292: isoheptadecanoyl-lipoteichoic acid synthesis (n=24), linked, unsubstituted | 24 CDPglycerol + Diglucosyl-1,2 diisoheptadecanoylglycerol → 24 CMP + Isoheptadecanoyllipoteichoic acid (n=24), linked, unsubstituted | cytosol | 2.7.8.12 | - | -
rxn10293: anteisoheptadecanoyl-lipoteichoic acid synthesis (n=24), linked, unsubstituted | 24 CDPglycerol + Diglucosyl-1,2 dianteisoheptadecanoylglycerol → 24 CMP + Anteisoheptadecanoyllipoteichoic acid (n=24), linked, unsubstituted | cytosol | 2.7.8.12 | - | -
rxn10294: isotetradecanoyl-lipoteichoic acid synthesis (n=24), linked, unsubstituted | 24 CDPglycerol + Diglucosyl-1,2 diisotetradecanoylglycerol → 24 CMP + Isotetradecanoyllipoteichoic acid (n=24), linked, unsubstituted | cytosol | 2.7.8.12 | - | -
rxn10295: isopentadecanoyl-lipoteichoic acid synthesis (n=24), linked, unsubstituted | 24 CDPglycerol + Diglucosyl-1,2 diisopentadecanoylglycerol → 24 CMP + Isopentadecanoyllipoteichoic acid (n=24), linked, unsubstituted | cytosol | 2.7.8.12 | - | -
rxn10296: anteisopentadecanoyl-lipoteichoic acid synthesis (n=24), linked, unsubstituted | 24 CDPglycerol + Diglucosyl-1,2 dianteisopentadecanoylglycerol → 24 CMP + Anteisopentadecanoyllipoteichoic acid (n=24), linked, unsubstituted | cytosol | 2.7.8.12 | - | -
rxn10297: isohexadecanoyl-lipoteichoic acid synthesis (n=24), linked, unsubstituted | 24 CDPglycerol + Diglucosyl-1,2 diisohexadecanoylglycerol → 24 CMP + Isohexadecanoyllipoteichoic acid (n=24), linked, unsubstituted | cytosol | 2.7.8.12 | - | -
rxn10404: fatty-acid--CoA ligase (Iso-C14:0) | ATP + CoA + H+ + fa1 → PPi + AMP + Iso-C14:0 CoA | cytosol | 6.2.1.3 | - | -
rxn10405: fatty-acid--CoA ligase (anteiso-C15:0) | ATP + CoA + H+ + fa4 → PPi + AMP + Anteiso-C15:0 CoA | cytosol | 6.2.1.3 | - | -
rxn10406: fatty-acid--CoA ligase (Iso-C15:0) | ATP + CoA + H+ + fa3 → PPi + AMP + Iso-C15:0 CoA | cytosol | 6.2.1.3 | - | -
rxn10407: fatty-acid--CoA ligase (Iso-C16:0) | ATP + CoA + H+ + fa6 → PPi + AMP + Iso-C16:0 CoA | cytosol | 6.2.1.3 | - | -
rxn10408: fatty-acid--CoA ligase (anteiso-C17:0) | ATP + CoA + H+ + fa12 → PPi + AMP + Anteiso-C17:0 CoA | cytosol | 6.2.1.3 | - | -
rxn10409: fatty-acid--CoA ligase (Iso-C17:0) | ATP + CoA + H+ + fa11 → PPi + AMP + Iso-C17:0 CoA | cytosol | 6.2.1.3 | - | -
rxn11547: S-Adenosyl-L-methionine:tRNA (uracil-5-)-methyltransferase | S-Adenosyl-L-methionine + tRNA uridine → S-Adenosyl-homocysteine + H+ + tRNA containing thymine | cytosol | 2.1.1.35 | - | -
rxn11548: S-Adenosyl-L-methionine:tRNA (guanine-N1-)-methyltransferase | S-Adenosyl-L-methionine + tRNA guanine → S-Adenosyl-homocysteine + H+ + tRNA containing N1-methylguanine | cytosol | 2.1.1.31 | - | -
rxn11599 | H2O + Penicillin G → H+ + Benzylpenicilloic acid | cytosol | 3.5.2.6 | - | -
rxn11951: S-Adenosyl-L-methionine:tRNA (uracil-5-)-methyltransferase | S-Adenosyl-L-methionine + tRNA UpsiC → S-Adenosyl-homocysteine + H+ + tRNA TpsiC | cytosol | 2.1.1.35 | - | -
rxn12218: ferrochelatase | Fe2+ + Protoporphyrin ⇌ Heme + 2 H+ | cytosol | - | - | -
rxn13420: 3-Hydroxybutyryl-CoA-hydratase | H2O + Crotonyl-CoA ⇌ 3-Hydroxybutyryl-CoA | cytosol | - | - | -
rxn13421: 3-Hydroxybutyryl-CoA-reductase | NAD + 3-Hydroxybutyryl-CoA ⇌ NADH + H+ + Acetoacetyl-CoA | cytosol | - | - | -
rxn13936: Peptidoglycan subunit synthesis | 2 Undecaprenyl-diphospho-N-acetylmuramoyl--N-acetylglucosamine-L-ala-D-glu-meso-2-6-diaminopimeloyl-D-ala-D-ala → 2 H+ + 2 Bactoprenyl diphosphate + two linked disacharide pentapeptide murein units (uncrosslinked, middle of chain) | cytosol | - | - | -
rxn14132: [enzyme]-S-sulfanylcysteine:tRNA-uridine sulfurtransferase(ATP-hydrolysing) | ATP + tRNA uridine + C15812 ⇌ PPi + AMP + C15811 + tRNA containing s2U | cytosol | 2.8.1.4 | - | -
rxn01210: 10-Formyltetrahydrofolate:L-glutamate ligase (ADP-forming) | ATP + L-Glutamate + 10-Formyltetrahydrofolate → ADP + Phosphate + H+ + 10-Formyl-THF-L-glutamate | cytosol | 6.3.2.12, 6.3.2.17 | - | -
rxn06882: 10-Formyltetrahydrofolyl L-glutamate:L-glutamate gamma-ligase | ATP + L-Glutamate + 10-Formyl-THF-L-glutamate → ADP + Phosphate + H+ + 10-Formyl-THF-polyglutamate | cytosol | 6.3.2.17 | - | -
rxn02339: 4-Hydroxy-L-glutamate:2-oxoglutarate aminotransferase | 2-Oxoglutarate + 4-Hydroxy-L-glutamate ⇌ L-Glutamate + 4-Hydroxy-2-oxoglutarate | cytosol | 2.6.1.23, 2.6.1.1 | - | -
rxn05760: L-Glutamate:ferredoxin oxidoreductase (transaminating) | 2 L-Glutamate + Oxidizedferredoxin ⇌ 2-Oxoglutarate + L-Glutamine + 2 H+ + Reducedferredoxin | cytosol | 1.4.7.1 | - | -
rxn05794: Oxalosuccinate:NADP+ oxidoreductase (decarboxylating) | NADPH + CO2 + 2-Oxoglutarate → NADP + 2 H+ + Oxalosuccinate | cytosol | 1.1.1.42 | - | -
rxn05939: 2-oxoglutarate synthase (rev) | CO2 + H+ + Succinyl-CoA + Reducedferredoxin ⇌ CoA + 2-Oxoglutarate + Oxidizedferredoxin | cytosol | 1.2.7.3 | - | -
rxn11732 | NADH + 2-Oxoglutarate + H+ → NAD + 2-Hydroxyglutarate | cytosol | 1.1.1.95 | - | -
rxn05759: Reduced ferredoxin:H+ oxidoreductase | 2 Oxidizedferredoxin + H2 → 2 H+ + 2 Reducedferredoxin | cytosol | 1.12.7.2 | - | -
rxn07193: 3-(indol-3-yl)pyruvate:ferredoxin oxidoreductase | CO2 + H+ + S-2-(Indol-3-yl)acetyl-CoA + Reducedferredoxin → CoA + Indolepyruvate + Oxidizedferredoxin | cytosol | 1.2.7.8 | - | -
rxn03371: AMP,sulfite:(acceptor) oxidoreductase | AMP + Cytochrome c3+ + Selenite → 2 H+ + Cytochrome c2+ + Adenylylselenate | cytosol | 1.8.99.2 | - | -
rxn13994: AMP,sulfite:(acceptor) oxidoreductase | 2 Cytochrome c2+ + Adenylylselenate → AMP + 2 Cytochrome c3+ + Selenite | cytosol | 1.8.99.2 | - | -